Urea degradation in Asanoa ishikariensis

Class: Nitrogen metabolism. Proteins placed by automatic annotation (unreviewed entries).

Sub-pathway: CO(2) and NH(3) from urea (urease route)
Step 1 of 1: urease (EC 3.5.1.5). Genes: ureB (SAMN05421684_4795, A0A1H3SAZ3), ureC (SAMN05421684_4794, A0A1H3SC24), ureA (SAMN05421684_4796, A0A1H3SC50)
  urea + 2 H2O + H(+) = hydrogencarbonate + 2 NH4(+) [RHEA:20557]
